KBase model GCF_000385565.1: Arginine and proline metabolism
Organism: Archaeoglobus sulfaticallidus PM70-1
12 reactions and 12 genes.
The model file names no subsystems; reactions are grouped by the subsystem or pathway that their identifiers have in BiGG, VMH, KEGG or MetaCyc, so a group may be only a fragment of its pathway.

- L-Glutamate5-semialdehyde → H2O + H+ + 1-Pyrroline-5-carboxylate in the cytosol. L-glutamate 5-semialdehyde dehydratase (spontaneous), no gene assigned. KEGG R03314.
- 2-Oxoglutarate + N-Acetylornithine ⇌ L-Glutamate + 2-Acetamido-5-oxopentanoate in the cytosol. N2-Acetyl-L-ornithine:2-oxoglutarate aminotransferase (EC 2.6.1.11), encoded by ASULF_RS00940 and ASULF_RS07940. KEGG R02283.
- Acetyl-CoA + L-Glutamate → CoA + H+ + N-Acetyl-L-glutamate in the cytosol. Acetyl-CoA:L-glutamate N-acetyltransferase (EC 2.3.1.1), encoded by argJ [ASULF_RS01925] and ASULF_RS03425. KEGG R00259.
- L-Glutamate + N-Acetylornithine ⇌ Ornithine + N-Acetyl-L-glutamate in the cytosol. N2-Acetyl-L-ornithine:L-glutamate N-acetyltransferase (EC 2.3.1.35), encoded by argJ [ASULF_RS01925]. KEGG R02282.
- Ornithine → NH3 + L-Proline in the cytosol. L-ornithine ammonia-lyase (cyclizing; L-proline-forming) (EC 4.3.1.12), encoded by ala [ASULF_RS08075]. KEGG R00671.
- H2O + N-Acetylornithine ⇌ Acetate + Ornithine in the cytosol. N2-Acetyl-L-ornithine amidohydrolase (EC 3.5.1.14, 3.5.1.16), encoded by ASULF_RS02485 and ASULF_RS08645. KEGG R00669.
- Ornithine + Carbamoylphosphate → Phosphate + H+ + Citrulline in the cytosol. Carbamoyl-phosphate:L-ornithine carbamoyltransferase (EC 2.1.3.3), encoded by argF [ASULF_RS09710]. KEGG R01398.
- Ornithine + H+ → CO2 + Putrescine in the cytosol. L-ornithine carboxy-lyase (putrescine-forming) (EC 4.1.1.17), no gene assigned. KEGG R00670.
- ATP + N-Acetyl-L-glutamate ⇌ ADP + n-acetylglutamyl-phosphate in the cytosol. ATP:N-acetyl-L-glutamate 5-phosphotransferase (EC 2.7.2.8), encoded by argB [ASULF_RS02925]. KEGG R02649.
- NADPH + H+ + n-acetylglutamyl-phosphate → NADP + Phosphate + 2-Acetamido-5-oxopentanoate in the cytosol. N-acetyl-L-glutamate-5-semialdehyde:NADP+ 5-oxidoreductase (phosphrylating) (EC 1.2.1.38), encoded by argC [ASULF_RS09640]. KEGG R03443.
- H2O + 4-Guanidinobutanamide → NH3 + 4-Guanidinobutanoate in the cytosol. 4-Guanidinobutanamide amidohydrolase (EC 3.5.1.4), encoded by ASULF_RS08330. KEGG R03180.
- H2O + Agmatine → Urea + Putrescine in the cytosol. Agmatine amidinohydrolase (EC 3.5.3.11), encoded by speB [ASULF_RS07660]. KEGG R01157.